Metabolic network rhea_SCHPO of Schizosaccharomyces pombe (strain 972 / ATCC 24843) (Fission yeast): one group of reactions.

- hercynylcysteine S-oxide synthase: S-(hercyn-2-yl)-L-cysteine S-oxide + H2O <=> hercynine + O2 + L-cysteine [generic compartment 1]. Genes: egt1

Group: Oxidoreductases: catalyzing the reaction X-H + Y-H = 'X-Y' (EC 1.21)
